Organism: Geodermatophilus obscurus. Proteins placed by automatic annotation (unreviewed entries).

Sub-pathway: 2-hydroxy-3-oxobutyl phosphate from D-ribulose 5-phosphate
Step 1 of 1: 3,4-dihydroxy-2-butanone-4-phosphate synthase (EC 4.1.99.12); GTP cyclohydrolase II (EC 3.5.4.25). Genes: ribBA (SAMN05660359_04119, A0A1I5HYT8)
  D-ribulose 5-phosphate = (2S)-2-hydroxy-3-oxobutyl phosphate + formate + H(+) [RHEA:18457]
  GTP + 4 H2O = 2,5-diamino-6-hydroxy-4-(5-phosphoribosylamino)-pyrimidine + formate + 2 phosphate + 3 H(+) [RHEA:23704]

Sub-pathway: 5-amino-6-(D-ribitylamino)uracil from GTP
Step 1 of 4: GTP cyclohydrolase II (EC 3.5.4.25). Genes: SAMN05660359_03475 (A0A1I5H6H1)
  GTP + 4 H2O = 2,5-diamino-6-hydroxy-4-(5-phosphoribosylamino)-pyrimidine + formate + 2 phosphate + 3 H(+) [RHEA:23704]
Step 2 of 4: diaminohydroxyphosphoribosylaminopyrimidine deaminase (EC 3.5.4.26); 5-amino-6-(5-phosphoribosylamino)uracil reductase (EC 1.1.1.193). Genes: SAMN05660359_04121 (A0A1I5HYA0)
  2,5-diamino-6-hydroxy-4-(5-phosphoribosylamino)-pyrimidine + H2O + H(+) = 5-amino-6-(5-phospho-D-ribosylamino)uracil + NH4(+) [RHEA:21868]
  5-amino-6-(5-phospho-D-ribitylamino)uracil + NADP(+) = 5-amino-6-(5-phospho-D-ribosylamino)uracil + NADPH + H(+) [RHEA:17845]

Sub-pathway: riboflavin from 2-hydroxy-3-oxobutyl phosphate and 5-amino-6-(D-ribitylamino)uracil
Step 1 of 2: 6,7-dimethyl-8-ribityllumazine synthase (EC 2.5.1.78). Genes: ribH (SAMN05660359_04118, A0A1I5HYT1)
  (2S)-2-hydroxy-3-oxobutyl phosphate + 5-amino-6-(D-ribitylamino)uracil = 6,7-dimethyl-8-(1-D-ribityl)lumazine + phosphate + 2 H2O + H(+) [RHEA:26152]

Pathway: riboflavin biosynthesis (cofactor biosynthesis) in Geodermatophilus obscurus.
